Organism: Cryobacterium luteum. Proteins placed by automatic annotation (unreviewed entries).

Sub-pathway: L-alanine and anthranilate from L-kynurenine
Step 1 of 1: kynureninase (EC 3.7.1.3). Genes: E3O10_14085 (A0A1H8H992)
  3-hydroxy-L-kynurenine + H2O = 3-hydroxyanthranilate + L-alanine + H(+) [RHEA:25143]
  L-kynurenine + H2O = anthranilate + L-alanine + H(+) [RHEA:16813]

Pathway: L-kynurenine degradation (amino-acid degradation) in Cryobacterium luteum.
